CPM
Organism: Homo sapiens
Evidence: text mining, prediction, high-throughput screens or automatic expansion of pathway diagrams; not curated as such by hand
Identifier: P14384
Protein name: Carboxypeptidase M

Text-mined or predicted regulation:
- Transcription factors without a cited paper, each regulates transcription of CPM: CBX2, CEBPG, HES1, HIF1A, HNF1B, MEF2B, NCOA3, ONECUT1 [ReMap, DoRothEA confidence D]; CEBPA [PAZAR, ReMap, DoRothEA confidence B]; CTCF, EGR1, ESR1, FOS, FOXA1, GATA2, GATA3, HNF4A, MITF, SOX2, STAT1, TFAP2C [PAZAR, DoRothEA confidence D]